# Peroxisome - Anaerobacillus isosaccharinicus
KEGG pathway aia04146
Organism: Anaerobacillus isosaccharinicus (Prokaryotes > Bacteria > Bacilli > Anaerobacillus)
The steps and any description are KEGG's general ones. This genome's genes are matched to them by orthology.
Class: Cellular Processes > Transport and catabolism

Peroxisomes are essential organelles that play a key role in redox signalling and lipid homeostasis. They contribute to many crucial metabolic processes such as fatty acid oxidation, biosynthesis of ether lipids and free radical detoxification. The biogenesis of peroxisomes starts with the early peroxins PEX3, PEX16 and PEX19 and proceeds via several steps. The import of membrane proteins into peroxisomes needs PEX19 for recognition, targeting and insertion via docking at PEX3. Matrix proteins in the cytosol are recognized by peroxisomal targeting signals (PTS) and transported to the docking complex at the peroxisomal membrane. Peroxisomes' deficiencies lead to severe and often fatal inherited peroxisomal disorders (PD). PDs are usually classified in two groups. The first group is disorders of peroxisome biogenesis which include Zellweger syndrome, and the second group is single peroxisomal enzyme deficiencies.

## Genes
- AWH56_013345: CaiB/BaiF CoA transferase family protein [K01796; EC 5.1.99.4]
- AWH56_014520: AMP-binding protein [K01897; EC 6.2.1.3]
- AWH56_014525: AMP-binding protein [K01897; EC 6.2.1.3]
- AWH56_024605: pyridoxal-phosphate-dependent aminotransferase family protein [K00830; EC 2.6.1.44, 2.6.1.45, 2.6.1.51]
- icd (AWH56_014305): NADP-dependent isocitrate dehydrogenase [K00031; EC 1.1.1.42]
- AWH56_023050: NADP-dependent isocitrate dehydrogenase [K00031; EC 1.1.1.42]
- AWH56_000735: hydroxymethylglutaryl-CoA lyase [K01640; EC 4.1.3.4]
- AWH56_000125: superoxide dismutase [K04564; EC 1.15.1.1]
- AWH56_025350: superoxide dismutase [K04564; EC 1.15.1.1]
